A KEGG organism pathway
Organism: Streptomyces laurentii (Prokaryotes > Bacteria > Actinomycetota > Streptomyces)
Derived from the reference map by orthology, which does not show that the pathway is active here.

[Reactions]
- cis-4-Hydroxy-D-proline => 1-Pyrroline-4-hydroxy-2-carboxylate. cis-4-Hydroxy-D-proline + Acceptor <=> 1-Pyrroline-4-hydroxy-2-carboxylate + Reduced acceptor (R11428, EC 1.5.99.-). Catalysed by D-hydroxyproline dehydrogenase subunit alpha: SLA_0200; D-hydroxyproline dehydrogenase subunit gamma: SLA_0199.
- 1-Pyrroline-4-hydroxy-2-carboxylate => 2,5-Dioxopentanoate. 1-Pyrroline-4-hydroxy-2-carboxylate + H2O <=> 2,5-Dioxopentanoate + Ammonia (R02280, EC 3.5.4.22). Catalysed by 1-pyrroline-4-hydroxy-2-carboxylate deaminase: SLA_0201.
- cis-4-Hydroxy-D-proline => 1-Pyrroline-4-hydroxy-2-carboxylate. cis-4-Hydroxy-D-proline + Oxygen <=> 1-Pyrroline-4-hydroxy-2-carboxylate + Hydrogen peroxide (R04221, EC 1.4.3.3). Catalysed by D-amino-acid oxidase: SLA_6382.
- D-Arginine => D-Ornithine. D-Arginine + H2O <=> D-Ornithine + Urea (R02458, EC 3.5.3.10). Catalysed by guanidinobutyrase / D-arginase: SLA_2519.
- D-Ornithine => 5-Amino-2-oxopentanoic acid. D-Ornithine + H2O + Oxygen <=> 5-Amino-2-oxopentanoic acid + Ammonia + Hydrogen peroxide (R02457, EC 1.4.3.3). Catalysed by D-amino-acid oxidase: SLA_6382.
- D-Arginine => 5-Guanidino-2-oxopentanoate. D-Arginine + H2O + Oxygen <=> 5-Guanidino-2-oxopentanoate + Ammonia + Hydrogen peroxide (R02923, EC 1.4.3.3). Catalysed by D-amino-acid oxidase: SLA_6382.
- L-Alanine <=> D-Alanine (R00401, EC 5.1.1.1). Catalysed by alanine racemase: SLA_4601.
- D-Alanine => D-Alanyl-D-alanine. ATP + 2 D-Alanine <=> ADP + Orthophosphate + D-Alanyl-D-alanine (R01150, EC 6.3.2.4). Catalysed by D-alanine-D-alanine ligase: SLA_5462.
- D-Glutamine => D-Glutamate. D-Glutamine + H2O <=> D-Glutamate + Ammonia (R01579, EC 3.5.1.2). Catalysed by glutaminase: SLA_0115; phosphoribosylformylglycinamidine synthase subunit PurQ / glutaminase: SLA_3920.
- D-Glutamate => UDP-N-acetylmuramoyl-L-alanyl-D-glutamate. ATP + UDP-N-acetylmuramoyl-L-alanine + D-Glutamate <=> ADP + Orthophosphate + UDP-N-acetylmuramoyl-L-alanyl-D-glutamate (R02783, EC 6.3.2.9). Catalysed by UDP-N-acetylmuramoylalanine--D-glutamate ligase: SLA_1676.
- L-Glutamate <=> D-Glutamate (R00260, EC 5.1.1.3). Catalysed by glutamate racemase: SLA_0544.
- L-Proline <=> D-Proline (R01255, EC 5.1.1.4). Catalysed by proline racemase: SLA_0202.
- D-Proline => 1-Pyrroline-2-carboxylate. D-Proline + Oxygen <=> 1-Pyrroline-2-carboxylate + Hydrogen peroxide (R02894, EC 1.4.3.3). Catalysed by D-amino-acid oxidase: SLA_6382.
- LL-2,6-Diaminoheptanedioate <=> meso-2,6-Diaminoheptanedioate (R02735, EC 5.1.1.7). Catalysed by diaminopimelate epimerase: SLA_5657.
- meso-2,6-Diaminoheptanedioate => L-Lysine. meso-2,6-Diaminoheptanedioate <=> L-Lysine + CO2 (R00451, EC 4.1.1.20). Catalysed by diaminopimelate decarboxylase: SLA_2802, SLA_5194, SLA_6090.

This pathway is D-Amino acid metabolism - Streptomyces laurentii.
KEGG pathway slau00470
Class: Metabolism > Metabolism of other amino acids
